A KEGG organism pathway
Organism: Ectopseudomonas alcaliphila (Prokaryotes > Bacteria > other Gammaproteobacteria > Ectopseudomonas)
Projected from a reference pathway through KEGG orthologs, so not all of it need apply to this organism.

Reactions
  L-Aspartate => 4-Phospho-L-aspartate. ATP + L-Aspartate <=> ADP + 4-Phospho-L-aspartate (R00480, EC 2.7.2.4). Catalysed by aspartate kinase: UYA_08725.
  Sulfate => Adenylyl sulfate. ATP + Sulfate <=> Diphosphate + Adenylyl sulfate (R00529, EC 2.7.7.4). Catalysed by bifunctional enzyme CysN/CysC: UYA_04360, UYA_23025; sulfate adenylyltransferase subunit 2: UYA_04355, UYA_23020.
  Pyruvate + L-Aspartate 4-semialdehyde => (2S,4S)-4-Hydroxy-2,3,4,5-tetrahydrodipicolinate. L-Aspartate 4-semialdehyde + Pyruvate <=> (2S,4S)-4-Hydroxy-2,3,4,5-tetrahydrodipicolinate + H2O (R10147, EC 4.3.3.7). Catalysed by 4-hydroxy-tetrahydrodipicolinate synthase: UYA_11720, UYA_15415.
  (2S,4S)-4-Hydroxy-2,3,4,5-tetrahydrodipicolinate => 2,3,4,5-Tetrahydrodipicolinate. 2,3,4,5-Tetrahydrodipicolinate + NAD+ + H2O <=> (2S,4S)-4-Hydroxy-2,3,4,5-tetrahydrodipicolinate + NADH + H+ (R04198, EC 1.17.1.8). Catalysed by 4-hydroxy-tetrahydrodipicolinate reductase: UYA_18875.
  (2S,4S)-4-Hydroxy-2,3,4,5-tetrahydrodipicolinate => 2,3,4,5-Tetrahydrodipicolinate. 2,3,4,5-Tetrahydrodipicolinate + NADP+ + H2O <=> (2S,4S)-4-Hydroxy-2,3,4,5-tetrahydrodipicolinate + NADPH + H+ (R04199, EC 1.17.1.8). Catalysed by 4-hydroxy-tetrahydrodipicolinate reductase: UYA_18875.
  (S)-4-Hydroxymandelate => 4-Hydroxyphenylglyoxylate. (S)-4-Hydroxymandelate + Oxygen <=> 4-Hydroxyphenylglyoxylate + Hydrogen peroxide (R06633, EC 1.1.3.46). Catalysed by 4-hydroxymandelate oxidase: UYA_03960.

Other genes on the map
  UYA_10110: aspartate-semialdehyde dehydrogenase [K00133; EC 1.2.1.11]

This pathway is Monobactam biosynthesis - Ectopseudomonas alcaliphila.
KEGG pathway pall00261
Class: Metabolism > Biosynthesis of other secondary metabolites
